# One carbon pool by folate - Mycoplasmopsis canis PG 14
KEGG pathway mck00670
Organism: Mycoplasmopsis canis PG 14 (Prokaryotes > Bacteria > Mycoplasmatota > Mycoplasmopsis)
Projected from a reference pathway through KEGG orthologs, so not all of it need apply to this organism.
Class: Metabolism > Metabolism of cofactors and vitamins

C1-unit interconversion, prokaryotes (module M00140, partly present)
1) Tetrahydrofolate <=> 5,10-Methylenetetrahydrofolate. 5,10-Methylenetetrahydrofolate + Glycine + H2O <=> Tetrahydrofolate + L-Serine (R00945, EC 2.1.2.1). Catalysed by glycine hydroxymethyltransferase: glyA (AXW82_00830).
2) 5,10-Methylenetetrahydrofolate <=> 5,10-Methenyltetrahydrofolate. 5,10-Methylenetetrahydrofolate + NADP+ <=> 5,10-Methenyltetrahydrofolate + NADPH (R01220, EC 1.5.1.5). Catalysed by methylenetetrahydrofolate dehydrogenase (NADP+) / methenyltetrahydrofolate cyclohydrolase: AXW82_00320.
3) 5,10-Methenyltetrahydrofolate <=> 10-Formyltetrahydrofolate. 5,10-Methenyltetrahydrofolate + H2O <=> 10-Formyltetrahydrofolate + H+ (R01655, EC 3.5.4.9). Catalysed by methylenetetrahydrofolate dehydrogenase (NADP+) / methenyltetrahydrofolate cyclohydrolase: AXW82_00320.
4) 10-Formyltetrahydrofolate <=> Tetrahydrofolate. Reaction R00943. No gene is listed for this step.

Further reactions
L-Methionine => S-Adenosyl-L-methionine. Orthophosphate + Diphosphate + S-Adenosyl-L-methionine <=> ATP + L-Methionine + H2O (R00177, EC 2.5.1.6). Catalysed by S-adenosylmethionine synthetase: AXW82_02255.
Dihydrofolate <=> Tetrahydrofolate. Tetrahydrofolate + NAD+ <=> Dihydrofolate + NADH + H+ (R00936, EC 1.5.1.3). Catalysed by dihydrofolate reductase: AXW82_00790.
Dihydrofolate <=> Tetrahydrofolate. Tetrahydrofolate + NADP+ <=> Dihydrofolate + NADPH + H+ (R00939, EC 1.5.1.3). Catalysed by dihydrofolate reductase: AXW82_00790.
Folate => Tetrahydrofolate. Tetrahydrofolate + 2 NAD+ <=> Folate + 2 NADH + 2 H+ (R00937, EC 1.5.1.3). Catalysed by dihydrofolate reductase: AXW82_00790.
Folate => Tetrahydrofolate. Tetrahydrofolate + 2 NADP+ <=> Folate + 2 NADPH + 2 H+ (R00940, EC 1.5.1.3). Catalysed by dihydrofolate reductase: AXW82_00790.
Folate <=> Dihydrofolate. Dihydrofolate + NAD+ <=> Folate + NADH + H+ (R02235, EC 1.5.1.3). Catalysed by dihydrofolate reductase: AXW82_00790.
Folate <=> Dihydrofolate. Dihydrofolate + NADP+ <=> Folate + NADPH + H+ (R02236, EC 1.5.1.3). Catalysed by dihydrofolate reductase: AXW82_00790.

Other genes on the map
AXW82_01810: dihydrolipoamide dehydrogenase [K00382; EC 1.8.1.4]
